A KEGG organism pathway
Organism: Zingiber officinale (ginger) (Eukaryotes > Plants > Monocots > Ginger family)
The steps and any description are KEGG's general ones. This genome's genes are matched to them by orthology.

Interactions and regulation (reference wiring, genes placed by orthology):
- 122042243 [SEC13] group (122042243 [SEC13], 122046773 [SEC13], 121988738 [SEC31], 121997671 [SEC31], 122041601 [SEC31], 122046097 [SEC31]) binds 121967697 [SEC23] group (121967697 [SEC23], 121988358 [SEC23], 121988546 [SEC23], 121992226 [SEC23], 121996167 [SEC23], 121997262 [SEC23], 121997425 [SEC23], 122043083 [SEC23], 122047584 [SEC23], 122052939 [SEC23], 121967439 [SEC24], 121969801 [SEC24], 121978185 [SEC24], 122017071 [SEC24], 122018529 [SEC24], 122022412 [SEC24], 122048617 [SEC24], 122050931 [SEC24], 122052661 [SEC24], 122055510 [SEC24]) and 121967247 [SAR1] group (121967247 [SAR1], 121982030 [SAR1], 121985898 [SAR1], 121991978 [SAR1], 121995889 [SAR1], 122009125 [SAR1], 122009981 [SAR1], 122015481 [SAR1], 122016260 [SAR1], 122025681 [SAR1]).
- 122009583 [PREB] group (122009583 [PREB], 122017068 [PREB], 122021182 [PREB], 122024864 [PREB], 122042940 [PREB], 122047453 [PREB]) activates 121967247 [SAR1] group.
- 122002388 [BCAP31] binds the complex of 122012283 [SSR1] group (122012283 [SSR1], 122014916 [SSR1], 122014917 [SSR1], 122020536 [SSR1], 122024258 [SSR1], 121981615 [SSR2], 122009694 [SSR2], 122017490 [SSR2]) + 121970207 [SEC61A] group (121970207 [SEC61A], 121975291 [SEC61A], 122008214 [SEC61A], 122015286 [SEC61A], 122026884 [SEC61A], 122029348 [SEC61A], 122031922 [SEC61A], 122032114 [SEC61A], 122034313 [SEC61A], 122034656 [SEC61A], 122000148 [SEC61B], 122000939 [SEC61B], 122001151 [SEC61B], 122003753 [SEC61B], 122005222 [SEC61B], 122018812 [SEC61B], 122020211 [SEC61B], 122038930 [SEC61B], 122040480 [SEC61B], 122045003 [SEC61B], 122050388 [SEC61B], 121989256 [SEC61G], 121998202 [SEC61G], 122008254 [SEC61G], 122017516 [SEC61G], 122052030 [SEC61G], 122056548 [SEC61G]).
- 122029836 [UBXN6] group (122029836 [UBXN6], 122009289 [NSFL1C], 122016815 [NSFL1C], 122027343 [NSFL1C], 122029405 [NSFL1C], 122043148 [NSFL1C], 122047682 [NSFL1C]) binds 121971023 [VCP] group (121971023 [VCP], 121976640 [VCP], 121980770 [VCP], 121981293 [VCP], 121984668 [VCP], 121985164 [VCP], 121999693 [VCP], 122001880 [VCP], 122006161 [VCP], 122031482 [VCP], 122033796 [VCP], 122054868 [VCP]).
- 121992185 [NPLOC4]/122009943 [NPLOC4]/122039018 [NPLOC4] binds 121971023 [VCP] group and 121982225 [UFD1] group (121982225 [UFD1], 122012532 [UFD1], 122015490 [UFD1], 122038163 [UFD1], 122050718 [UFD1], 122055141 [UFD1]).

Genes:
- 122018848: mannosyl-oligosaccharide glucosidase GCS1-like isoform X1 [K01228; EC 3.2.1.106]
- 122020435: mannosyl-oligosaccharide glucosidase GCS1-like [K01228; EC 3.2.1.106]
- 122022508: mannosyl-oligosaccharide glucosidase GCS1-like isoform X1 [K01228; EC 3.2.1.106]
- 121970895: mannosyl-oligosaccharide 1,2-alpha-mannosidase MNS1-like [K01230; EC 3.2.1.113]
- 121976732: mannosyl-oligosaccharide 1,2-alpha-mannosidase MNS1-like [K01230; EC 3.2.1.113]
- 121980603: mannosyl-oligosaccharide 1,2-alpha-mannosidase MNS1-like [K01230; EC 3.2.1.113]
- 121984513: mannosyl-oligosaccharide 1,2-alpha-mannosidase MNS1-like [K01230; EC 3.2.1.113]
- 121975737: peptide-N(4)-(N-acetyl-beta- glucosaminyl)asparagine amidase-like isoform X1 [K01456; EC 3.5.1.52]
- 122034566: peptide-N(4)-(N-acetyl-beta- glucosaminyl)asparagine amidase-like isoform X1 [K01456; EC 3.5.1.52]
- 121967611: SKP1-like protein 1A [K03094]
- 121979398: SKP1-like protein 1 [K03094]
- 121981114: SKP1-like protein 1 isoform X1 [K03094]
- 121982216: SKP1-like protein 1 [K03094]
- 121983040: SKP1-like protein 1 [K03094]
- 121983042: SKP1-like protein 1 [K03094]
- 121983218: SKP1-like protein 1B [K03094]
- 121983319: SKP1-like protein 1B isoform X1 [K03094]
- 121983320: SKP1-like protein 1 [K03094]
- 121987050: SKP1-like protein 1B [K03094]
- 121987626: SKP1-like protein 1 [K03094]
- 121987628: SKP1-like protein 1 [K03094]
- 121987629: SKP1-like protein 1 [K03094]
- 121987774: SKP1-like protein 1B [K03094]
- 121987877: SKP1-like protein 1 [K03094]
- 121987879: SKP1-like protein 1 [K03094]
- 121991579: SKP1-like protein 1 [K03094]
- 121991580: SKP1-like protein 11 [K03094]
- 121991583: SKP1-like protein 1A [K03094]
- 121991585: SKP1-like protein 1B [K03094]
- 121991586: SKP1-like protein 11 [K03094]
- 121995464: SKP1-like protein 11 [K03094]
- 122001971: SKP1-like protein 1B [K03094]
- 122012518: SKP1-like protein 1 [K03094]
- 122012521: SKP1-like protein 1A [K03094]
- 122013494: SKP1-like protein 1 [K03094]
- 122015629: SKP1-like protein 1 [K03094]
- 122020136: SKP1-like protein 1 [K03094]
- 122023724: SKP1-like protein 1B [K03094]
- 122038162: SKP1-like protein 1 [K03094]
- 122038995: SKP1-like protein 1B [K03094]
- 122040148: SKP1-like protein 1 [K03094]
- 122049637: SKP1-like protein 1B [K03094]
- 122054135: SKP1-like protein 1A [K03094]
- 122055418: SKP1-like protein 1B [K03094]
- 122027249: eukaryotic translation initiation factor 2 subunit alpha homolog [K03237]
- 122029653: eukaryotic translation initiation factor 2 subunit alpha homolog [K03237]
- 121968261: stromal 70 kDa heat shock-related protein, chloroplastic-like [K03283]
- 121981551: stromal 70 kDa heat shock-related protein, chloroplastic-like [K03283]
- 121982346: heat shock 70 kDa protein-like [K03283]
- 121982843: heat shock cognate 70 kDa protein 2-like [K03283]
- 121985433: stromal 70 kDa heat shock-related protein, chloroplastic-like [K03283]
- 121986229: heat shock 70 kDa protein-like [K03283]
- 122001198: heat shock 70 kDa protein 18-like [K03283]
- 122001199: heat shock 70 kDa protein 1-like [K03283]
- 122001200: heat shock 70 kDa protein 1-like [K03283]
- 122005479: heat shock 70 kDa protein 1-like [K03283]
- 122009650: heat shock cognate 70 kDa protein 2-like [K03283]
- 122015216: heat shock cognate 70 kDa protein 2-like [K03283]
- 122015405: heat shock cognate 70 kDa protein-like [K03283]
- 122017308: stromal 70 kDa heat shock-related protein, chloroplastic-like [K03283]
- 122017316: stromal 70 kDa heat shock-related protein, chloroplastic-like [K03283]
- 122018484: heat shock cognate 70 kDa protein 2-like [K03283]
- 122020021: heat shock 70 kDa protein 4 [K03283]
- 122022593: heat shock cognate 70 kDa protein 2-like [K03283]
- 122026761: stromal 70 kDa heat shock-related protein, chloroplastic-like [K03283]
- 122038222: heat shock cognate 70 kDa protein 2-like isoform X1 [K03283]
- 122043232: heat shock cognate 70 kDa protein 2-like [K03283]
- 122043356: heat shock cognate 70 kDa protein-like [K03283]
- 122047755: heat shock cognate 70 kDa protein 2 [K03283]
- 122047882: heat shock cognate 70 kDa protein-like [K03283]
- 122048904: stromal 70 kDa heat shock-related protein, chloroplastic-like [K03283]
- 122048913: stromal 70 kDa heat shock-related protein, chloroplastic-like [K03283]
- 122051476: heat shock 70 kDa protein 4 [K03283]
- 121985679: cullin-1-like isoform X1 [K03347]
- 122009603: cullin-1-like [K03347]
- 122027559: cullin-1-like isoform X1 [K03347]
- 122028855: cullin-1-like isoform X1 [K03347]
- 121967126: RING-box protein 1a-like [K03868; EC 2.3.2.32]
- 121981914: RING-box protein 1a-like [K03868; EC 2.3.2.32]
- 121985754: RING-box protein 1a-like [K03868; EC 2.3.2.32]
- 122010237: RING-box protein 1a-like [K03868; EC 2.3.2.32]
- 122017693: RING-box protein 1a [K03868; EC 2.3.2.32]
- 122052315: RING-box protein 1a-like [K03868; EC 2.3.2.32]
- 121983772: heat shock protein 83-like [K04079]
- 121992061: heat shock protein 83 [K04079]
- 121993181: heat shock protein 81-1-like [K04079]
- 121995989: heat shock protein 83-like [K04079]
- 121997147: heat shock protein 81-1-like [K04079]
- 121997561: heat shock protein 81-1-like [K04079]
- 122021356: heat shock protein 81-1-like [K04079]
- 122024922: heat shock protein 81-1-like [K04079]
- 122036884: heat shock protein 81-1-like [K04079]
- 122037086: heat shock protein 83-like [K04079]
- 122041505: heat shock protein 81-1 [K04079]
- 122046013: heat shock protein 81-1 [K04079]
- 121971007: ubiquitin domain-containing protein DSK2b-like isoform X1 [K04523]
- 121980726: ubiquitin domain-containing protein DSK2a-like [K04523]
- 121984620: ubiquitin domain-containing protein DSK2a-like [K04523]
- 122012338: ubiquitin domain-containing protein DSK2b-like [K04523]
- 122015301: ubiquitin domain-containing protein DSK2b-like [K04523]
- 122036467: ubiquitin domain-containing protein DSK2a-like isoform X1 [K04523]
- 122010313: ubiquitin-conjugating enzyme E2 34-like [K04554; EC 2.3.2.23]
- 122051772: ubiquitin-conjugating enzyme E2 34-like [K04554; EC 2.3.2.23]
- 122056301: ubiquitin-conjugating enzyme E2 34-like [K04554; EC 2.3.2.23]
- 121971737: probable glucan 1,3-alpha-glucosidase [K05546; EC 3.2.1.207]
- 121975914: probable glucan 1,3-alpha-glucosidase [K05546; EC 3.2.1.207]
- 121971541: ubiquitin-conjugating enzyme E2-17 kDa-like [K06689; EC 2.3.2.23]
- 121976114: ubiquitin-conjugating enzyme E2-17 kDa-like [K06689; EC 2.3.2.23]
- 121981324: ubiquitin-conjugating enzyme E2 28-like [K06689; EC 2.3.2.23]
- 121981337: ubiquitin-conjugating enzyme E2 10-like isoform X1 [K06689; EC 2.3.2.23]
- 121985199: ubiquitin-conjugating enzyme E2 28-like [K06689; EC 2.3.2.23]
- 121985212: ubiquitin-conjugating enzyme E2 10-like [K06689; EC 2.3.2.23]
- 121989163: ubiquitin-conjugating enzyme E2-17 kDa-like [K06689; EC 2.3.2.23]
- 121997566: ubiquitin-conjugating enzyme E2-17 kDa-like isoform X1 [K06689; EC 2.3.2.23]
- 121998111: ubiquitin-conjugating enzyme E2-17 kDa-like [K06689; EC 2.3.2.23]
- 121999395: ubiquitin-conjugating enzyme E2 30-like [K06689; EC 2.3.2.23]
- 122001138: ubiquitin-conjugating enzyme E2-17 kDa-like [K06689; EC 2.3.2.23]
- 122001913: ubiquitin-conjugating enzyme E2-17 kDa-like [K06689; EC 2.3.2.23]
- 122002567: ubiquitin-conjugating enzyme E2-17 kDa-like [K06689; EC 2.3.2.23]
- 122005416: ubiquitin-conjugating enzyme E2-17 kDa-like [K06689; EC 2.3.2.23]
- 122006187: ubiquitin-conjugating enzyme E2-17 kDa-like [K06689; EC 2.3.2.23]
- 122006812: ubiquitin-conjugating enzyme E2-17 kDa-like [K06689; EC 2.3.2.23]
- 122008172: ubiquitin-conjugating enzyme E2 10-like [K06689; EC 2.3.2.23]
- 122012397: ubiquitin-conjugating enzyme E2-17 kDa [K06689; EC 2.3.2.23]
- 122014331: ubiquitin-conjugating enzyme E2 10-like [K06689; EC 2.3.2.23]
- 122016377: ubiquitin-conjugating enzyme E2-17 kDa-like [K06689; EC 2.3.2.23]
- 122017107: ubiquitin-conjugating enzyme E2-17 kDa [K06689; EC 2.3.2.23]
- 122020246: ubiquitin-conjugating enzyme E2-17 kDa-like [K06689; EC 2.3.2.23]
- 122025587: ubiquitin-conjugating enzyme E2-17 kDa-like [K06689; EC 2.3.2.23]
- 122027330: ubiquitin-conjugating enzyme E2-17 kDa-like [K06689; EC 2.3.2.23]
- 122029610: ubiquitin-conjugating enzyme E2-17 kDa-like [K06689; EC 2.3.2.23]
- 122032105: ubiquitin-conjugating enzyme E2-17 kDa-like [K06689; EC 2.3.2.23]
- 122032108: ubiquitin-conjugating enzyme E2-17 kDa-like isoform X1 [K06689; EC 2.3.2.23]
- 122032148: ubiquitin-conjugating enzyme E2 30-like [K06689; EC 2.3.2.23]
- 122032311: ubiquitin-conjugating enzyme E2 11-like [K06689; EC 2.3.2.23]
- 122032410: ubiquitin-conjugating enzyme E2 30-like [K06689; EC 2.3.2.23]
- 122032574: ubiquitin-conjugating enzyme E2-17 kDa-like [K06689; EC 2.3.2.23]
- 122032941: ubiquitin-conjugating enzyme E2-17 kDa-like [K06689; EC 2.3.2.23]
- 122033391: ubiquitin-conjugating enzyme E2-17 kDa-like [K06689; EC 2.3.2.23]
- 122034518: ubiquitin-conjugating enzyme E2-17 kDa-like [K06689; EC 2.3.2.23]
- 122034568: ubiquitin-conjugating enzyme E2-17 kDa-like [K06689; EC 2.3.2.23]
- 122034584: ubiquitin-conjugating enzyme E2-17 kDa-like [K06689; EC 2.3.2.23]
- 122034815: ubiquitin-conjugating enzyme E2-17 kDa-like isoform X1 [K06689; EC 2.3.2.23]
- 122035131: ubiquitin-conjugating enzyme E2 11-like [K06689; EC 2.3.2.23]
- 122036867: ubiquitin-conjugating enzyme E2-17 kDa-like isoform X1 [K06689; EC 2.3.2.23]
- 122041051: ubiquitin-conjugating enzyme E2-17 kDa-like [K06689; EC 2.3.2.23]
- 122042655: ubiquitin-conjugating enzyme E2 5B-like [K06689; EC 2.3.2.23]
- 122045581: ubiquitin-conjugating enzyme E2-17 kDa-like [K06689; EC 2.3.2.23]
- 122047158: ubiquitin-conjugating enzyme E2 5B-like [K06689; EC 2.3.2.23]
- 122047988: ubiquitin-conjugating enzyme E2-17 kDa-like [K06689; EC 2.3.2.23]
- 122051621: ubiquitin-conjugating enzyme E2-17 kDa-like [K06689; EC 2.3.2.23]
- 122056152: ubiquitin-conjugating enzyme E2-17 kDa-like [K06689; EC 2.3.2.23]
- 122027046: dolichyl-diphosphooligosaccharide--protein glycosyltransferase subunit STT3A-like [K07151; EC 2.4.99.18]
- 122029466: dolichyl-diphosphooligosaccharide--protein glycosyltransferase subunit STT3A-like [K07151; EC 2.4.99.18]
- 122031177: dolichyl-diphosphooligosaccharide--protein glycosyltransferase subunit STT3A-like [K07151; EC 2.4.99.18]
- 122034216: dolichyl-diphosphooligosaccharide--protein glycosyltransferase subunit STT3A-like [K07151; EC 2.4.99.18]
- 122043101: dolichyl-diphosphooligosaccharide--protein glycosyltransferase subunit STT3B [K07151; EC 2.4.99.18]
- 122047604: dolichyl-diphosphooligosaccharide--protein glycosyltransferase subunit STT3B-like [K07151; EC 2.4.99.18]
- 121989256: protein transport protein Sec61 subunit gamma [K07342]
- 121998202: protein transport protein Sec61 subunit gamma [K07342]
- 122008254: protein transport protein Sec61 subunit gamma-like [K07342]
- 122017516: protein transport protein Sec61 subunit gamma-like [K07342]
- 122052030: protein transport protein Sec61 subunit gamma-like [K07342]
- 122056548: protein transport protein Sec61 subunit gamma-like [K07342]
- 121977395: membrane-bound transcription factor site-2 protease homolog [K07765; EC 3.4.24.85]
- 122036509: membrane-bound transcription factor site-2 protease homolog isoform X1 [K07765; EC 3.4.24.85]
- 121967247: GTP-binding protein SAR1A-like [K07953; EC 3.6.5.-]
- 121982030: GTP-binding protein SAR1A [K07953; EC 3.6.5.-]
- 121985898: GTP-binding protein SAR1A [K07953; EC 3.6.5.-]
- 121991978: GTP-binding protein SAR1A-like [K07953; EC 3.6.5.-]
- 121995889: GTP-binding protein SAR1A-like [K07953; EC 3.6.5.-]
- 122009125: GTP-binding protein SAR1A-like [K07953; EC 3.6.5.-]
- 122009981: GTP-binding protein SAR1A-like [K07953; EC 3.6.5.-]
- 122015481: GTP-binding protein SAR1A-like [K07953; EC 3.6.5.-]
- 122016260: GTP-binding protein SAR1A-like [K07953; EC 3.6.5.-]
- 122025681: GTP-binding protein SAR1A-like [K07953; EC 3.6.5.-]
- 121970072: calnexin homolog [K08054]
- 121971870: calnexin homolog [K08054]
- 121975176: calnexin homolog [K08054]
- 121978735: calnexin homolog [K08054]
- 121980568: calnexin homolog 1-like [K08054]
- 122008049: calnexin homolog [K08054]
- 122017111: calnexin homolog [K08054]
- 122019006: calnexin homolog 1-like [K08054]
- 122025780: calnexin homolog [K08054]
- 122051001: calnexin homolog [K08054]
- 122055574: calnexin homolog [K08054]
- 121997521: calreticulin-like [K08057]
- 122010011: calreticulin-3-like [K08057]
- 122015580: calreticulin-3-like [K08057]
- 121970175: subtilisin-like protease SBT6.1 isoform X1 [K08653; EC 3.4.21.112]
- 121975264: subtilisin-like protease SBT6.1 isoform X1 [K08653; EC 3.4.21.112]
- 122032061: serine/threonine-protein kinase/endoribonuclease IRE1-like isoform X1 [K08852; EC 2.7.11.1, 3.1.26.-]
- 122000148: protein transport protein Sec61 subunit beta-like [K09481]
- 122000939: protein transport protein Sec61 subunit beta-like [K09481]
- 122001151: protein transport protein Sec61 subunit beta-like [K09481]
- 122003753: protein transport protein Sec61 subunit beta-like [K09481]
- 122005222: protein transport protein Sec61 subunit beta-like [K09481]
- 122018812: protein transport protein Sec61 subunit beta-like [K09481]
- 122020211: protein transport protein Sec61 subunit beta-like [K09481]
- 122038930: protein transport protein Sec61 subunit beta-like [K09481]
- 122040480: protein transport protein Sec61 subunit beta-like [K09481]
- 122045003: protein transport protein Sec61 subunit beta-like [K09481]
- 122050388: protein transport protein Sec61 subunit beta-like [K09481]
- 122006449: heat shock protein 90-5, chloroplastic-like [K09487]
- 122046150: heat shock protein 90-6, mitochondrial-like [K09487]
- 121969873: luminal-binding protein 3-like [K09490; EC 5.6.1.10]
- 121974981: luminal-binding protein 3-like [K09490; EC 5.6.1.10]
- 122026991: luminal-binding protein 2 [K09490; EC 5.6.1.10]
- 122029409: luminal-binding protein 2 [K09490; EC 5.6.1.10]
- 122032896: luminal-binding protein 3-like [K09490; EC 5.6.1.10]
- 122034238: luminal-binding protein 3-like [K09490; EC 5.6.1.10]
- 121976332: dnaJ protein homolog [K09503]
- 122012232: dnaJ protein homolog [K09503]
- 122037927: dnaJ protein homolog [K09503]
- 122036747: dnaJ protein ERDJ3B-like [K09517]
- 122045237: chaperone protein dnaJ 49-like [K09518]
- 121982778: dnaJ protein P58IPK homolog B-like [K09523]
- 122043054: E3 ubiquitin-protein ligase CHIP-like isoform X1 [K09561; EC 2.3.2.27]
- 122047555: E3 ubiquitin-protein ligase CHIP-like isoform X1 [K09561; EC 2.3.2.27]
- 122050993: E3 ubiquitin-protein ligase CHIP-like [K09561; EC 2.3.2.27]
- 122055567: E3 ubiquitin-protein ligase CHIP-like [K09561; EC 2.3.2.27]
- 121967577: protein disulfide isomerase-like 1-4 [K09580; EC 5.3.4.1]
- 121969752: protein disulfide isomerase-like 1-4 [K09580; EC 5.3.4.1]
- 121974881: protein disulfide isomerase-like 1-4 [K09580; EC 5.3.4.1]
- 121993262: protein disulfide-isomerase-like [K09580; EC 5.3.4.1]
- 121997240: protein disulfide-isomerase-like [K09580; EC 5.3.4.1]
- 122002764: protein disulfide-isomerase-like [K09580; EC 5.3.4.1]
- 122007011: protein disulfide-isomerase-like [K09580; EC 5.3.4.1]
- 122008235: protein disulfide isomerase-like 5-2 [K09580; EC 5.3.4.1]
- 122015311: protein disulfide isomerase-like 5-2 [K09580; EC 5.3.4.1]
- 122019969: protein disulfide isomerase-like 1-5 [K09580; EC 5.3.4.1]
- 122020632: protein disulfide isomerase-like 1-5 [K09580; EC 5.3.4.1]
- 122022758: protein disulfide isomerase-like 1-5 isoform X1 [K09580; EC 5.3.4.1]
- 122052815: protein disulfide isomerase-like 1-4 [K09580; EC 5.3.4.1]
- 121982045: protein disulfide isomerase-like 2-2 [K09584; EC 5.3.4.1]
- 121985916: protein disulfide isomerase-like 2-2 [K09584; EC 5.3.4.1]
- 121988418: protein disulfide isomerase-like 2-3 [K09584; EC 5.3.4.1]
- 122009957: protein disulfide isomerase-like 2-2 [K09584; EC 5.3.4.1]
- 122016548: protein disulfide isomerase-like 2-2 [K09584; EC 5.3.4.1]
- 122038708: protein disulfide isomerase-like 2-3 [K09584; EC 5.3.4.1]
- 121979380: alpha-mannosidase I MNS4-like isoform X1 [K10085]
- 121974963: protein OS-9 homolog [K10088]
- 121993151: ubiquitin-conjugating enzyme E2 7 [K10575; EC 2.3.2.23]
- 121997114: ubiquitin-conjugating enzyme E2 7 isoform X1 [K10575; EC 2.3.2.23]
- 122000683: ubiquitin-conjugating enzyme E2 13-like [K10575; EC 2.3.2.23]
- 122004977: ubiquitin-conjugating enzyme E2 13-like [K10575; EC 2.3.2.23]
- 122021246: ubiquitin-conjugating enzyme E2 7-like isoform X1 [K10575; EC 2.3.2.23]
- 122021261: ubiquitin-conjugating enzyme E2 7-like [K10575; EC 2.3.2.23]
- 122023467: ubiquitin-conjugating enzyme E2 7-like [K10575; EC 2.3.2.23]
- 122052550: ubiquitin-conjugating enzyme E2 7-like isoform X1 [K10575; EC 2.3.2.23]
- 121971485: ubiquitin-conjugating enzyme E2 32-like [K10578; EC 2.3.2.23]
- 121976167: ubiquitin-conjugating enzyme E2 32-like [K10578; EC 2.3.2.23]
- 121997970: ubiquitin-conjugating enzyme E2 32-like [K10578; EC 2.3.2.23]
- 121972202: probable ubiquitin conjugation factor E4 isoform X1 [K10597; EC 2.3.2.27]
- 122024999: probable ubiquitin conjugation factor E4 isoform X1 [K10597; EC 2.3.2.27]
- 122041120: probable ubiquitin conjugation factor E4 isoform X1 [K10597; EC 2.3.2.27]
- 122045623: probable ubiquitin conjugation factor E4 isoform X1 [K10597; EC 2.3.2.27]
- 122027851: ERAD-associated E3 ubiquitin-protein ligase HRD1-like isoform X1 [K10601; EC 2.3.2.27]
- 122029997: ERAD-associated E3 ubiquitin-protein ligase HRD1-like isoform X1 [K10601; EC 2.3.2.27]
- 122031721: ERAD-associated E3 ubiquitin-protein ligase HRD1-like isoform X1 [K10601; EC 2.3.2.27]
- 122033689: ERAD-associated E3 ubiquitin-protein ligase HRD1-like [K10601; EC 2.3.2.27]
- 122019866: E3 ubiquitin protein ligase RIN2-like [K10636; EC 2.3.2.36]
- 122019868: E3 ubiquitin protein ligase RIN2-like [K10636; EC 2.3.2.36]
- 122041384: E3 ubiquitin protein ligase RIN2-like [K10636; EC 2.3.2.36]
- 122045881: E3 ubiquitin protein ligase RIN2-like [K10636; EC 2.3.2.36]
- 122009292: probable E3 ubiquitin ligase SUD1 [K10661; EC 2.3.2.27]
- 122013351: probable E3 ubiquitin ligase SUD1 [K10661; EC 2.3.2.27]
- 122043143: probable E3 ubiquitin ligase SUD1 [K10661; EC 2.3.2.27]
- 122047677: probable E3 ubiquitin ligase SUD1 [K10661; EC 2.3.2.27]
- 121975409: E3 ubiquitin-protein ligase RNF5-like [K10666; EC 2.3.2.27]
- 121989362: uncharacterized protein LOC121989362 isoform X1 [K10666; EC 2.3.2.27]
- 121998309: uncharacterized protein LOC121998309 isoform X1 [K10666; EC 2.3.2.27]
- 122024471: E3 ubiquitin-protein ligase RNF5-like [K10666; EC 2.3.2.27]
- 122025757: E3 ubiquitin-protein ligase RMA1-like [K10666; EC 2.3.2.27]
- 122032596: E3 ubiquitin-protein ligase RMA3-like [K10666; EC 2.3.2.27]
- 122034205: E3 ubiquitin-protein ligase RNF5-like [K10666; EC 2.3.2.27]
- 122055786: E3 ubiquitin-protein ligase RNF5-like [K10666; EC 2.3.2.27]
- 121988695: ubiquitin receptor RAD23d-like isoform X1 [K10839]
- 121997624: ubiquitin receptor RAD23d-like isoform X1 [K10839]
- 122042770: ubiquitin receptor RAD23d-like isoform X1 [K10839]
- 122047286: ubiquitin receptor RAD23d-like isoform X1 [K10839]
- 121970207: protein transport protein Sec61 subunit alpha-like [K10956]
- 121975291: protein transport protein Sec61 subunit alpha-like [K10956]
- 122008214: protein transport protein Sec61 subunit alpha-like [K10956]
- 122015286: protein transport protein Sec61 subunit alpha-like [K10956]
- 122026884: protein transport protein Sec61 subunit alpha-like [K10956]
- 122029348: protein transport protein Sec61 subunit alpha-like [K10956]
- 122031922: protein transport protein Sec61 subunit alpha-like [K10956]
- 122032114: preprotein translocase subunit SECY, chloroplastic-like [K10956]
- 122034313: protein transport protein Sec61 subunit alpha-like [K10956]
- 122034656: preprotein translocase subunit SECY, chloroplastic-like [K10956]
- 121992138: ataxin-3 homolog [K11863; EC 3.4.22.-]
- 121985055: uncharacterized protein LOC121985055 [K12275]
- 122026994: dolichyl-diphosphooligosaccharide--protein glycosyltransferase subunit 1A-like [K12666]
- 122029403: dolichyl-diphosphooligosaccharide--protein glycosyltransferase subunit 1A-like [K12666]
- 122042755: dolichyl-diphosphooligosaccharide--protein glycosyltransferase subunit 1B-like [K12666]
- 122047265: dolichyl-diphosphooligosaccharide--protein glycosyltransferase subunit 1B-like [K12666]
- 121979273: dolichyl-diphosphooligosaccharide--protein glycosyltransferase subunit 2-like [K12667]
- 121983921: dolichyl-diphosphooligosaccharide--protein glycosyltransferase subunit 2-like [K12667]
- 122001652: dolichyl-diphosphooligosaccharide--protein glycosyltransferase subunit 2-like [K12667]
- 122005947: dolichyl-diphosphooligosaccharide--protein glycosyltransferase subunit 2-like isoform X1 [K12667]
- 121969596: dolichyl-diphosphooligosaccharide--protein glycosyltransferase subunit DAD1 [K12668]
- 121974733: dolichyl-diphosphooligosaccharide--protein glycosyltransferase subunit DAD1-like [K12668]
- 122036311: dolichyl-diphosphooligosaccharide--protein glycosyltransferase subunit DAD1-like [K12668]
- 122042731: dolichyl-diphosphooligosaccharide--protein glycosyltransferase subunit DAD1-like isoform X1 [K12668]
- 122047246: dolichyl-diphosphooligosaccharide--protein glycosyltransferase subunit DAD1 [K12668]
- 122053417: dolichyl-diphosphooligosaccharide--protein glycosyltransferase subunit DAD1-like [K12668]
- 122042242: dolichyl-diphosphooligosaccharide--protein glycosyltransferase 48 kDa subunit-like [K12670]
- 122046772: dolichyl-diphosphooligosaccharide--protein glycosyltransferase 48 kDa subunit-like [K12670]
- 122012283: translocon-associated protein subunit alpha-like [K13249]
- 122014916: translocon-associated protein subunit alpha-like [K13249]
- 122014917: translocon-associated protein subunit alpha-like [K13249]
- 122020536: translocon-associated protein subunit alpha-like [K13249]
- 122024258: translocon-associated protein subunit alpha-like [K13249]
- 121981615: translocon-associated protein subunit beta-like [K13250]
- 122009694: translocon-associated protein subunit beta-like [K13250]
- 122017490: translocon-associated protein subunit beta-like [K13250]
- 121971023: cell division cycle protein 48 homolog [K13525]
- 121976640: cell division cycle protein 48 homolog [K13525]
- 121980770: cell division cycle protein 48 homolog [K13525]
- 121981293: cell division control protein 48 homolog D isoform X1 [K13525]
- 121984668: cell division cycle protein 48 homolog [K13525]
- 121985164: cell division control protein 48 homolog D-like [K13525]
- 121999693: cell division cycle protein 48 homolog [K13525]
- 122001880: cell division cycle protein 48 homolog isoform X1 [K13525]
- 122006161: cell division cycle protein 48 homolog isoform X1 [K13525]
- 122031482: cell division cycle protein 48 homolog [K13525]
- 122033796: cell division cycle protein 48 homolog [K13525]
- 122054868: cell division cycle protein 48 homolog [K13525]
- 121969494: OVARIAN TUMOR DOMAIN-containing deubiquitinating enzyme 2-like [K13719; EC 3.1.2.-]
- 122045656: derlin-1.1-like [K13989]
- 121971698: 18.1 kDa class I heat shock protein-like [K13993]
- 121971700: 18.1 kDa class I heat shock protein-like [K13993]
- 121977810: 16.9 kDa class I heat shock protein 2-like [K13993]
- 121990264: 18.6 kDa class III heat shock protein-like [K13993]
- 122002507: 18.1 kDa class I heat shock protein-like [K13993]
- 122031072: small heat shock protein, chloroplastic-like [K13993]
- 122052218: 17.8 kDa class II heat shock protein-like [K13993]
- 122052946: small heat shock protein, chloroplastic-like [K13993]
- 122009583: SEC12-like protein 1 isoform X1 [K14003]
- 122017068: SEC12-like protein 1 isoform X1 [K14003]
- 122021182: SEC12-like protein 2 [K14003]
- 122024864: SEC12-like protein 2 [K14003]
- 122042940: SEC12-like protein 1 isoform X1 [K14003]
- 122047453: SEC12-like protein 1 isoform X1 [K14003]
- 122042243: protein transport protein SEC13 homolog B-like [K14004]
- 122046773: protein transport protein SEC13 homolog B-like [K14004]
- 121988738: protein transport protein SEC31 homolog B-like isoform X1 [K14005]
- 121997671: protein transport protein SEC31 homolog B-like isoform X1 [K14005]
- 122041601: protein transport protein SEC31 homolog B-like [K14005]
- 122046097: protein transport protein SEC31 homolog B-like [K14005]
- 121967697: protein transport protein SEC23-like [K14006]
- 121988358: protein transport protein sec23-1-like [K14006]
- 121988546: protein transport protein SEC23-like [K14006]
- 121992226: protein transport protein SEC23-like [K14006]
- 121996167: protein transport protein SEC23-like [K14006]
- 121997262: protein transport protein sec23-1-like [K14006]
- 121997425: protein transport protein SEC23-like [K14006]
- 122043083: protein transport protein SEC23-like [K14006]
- 122047584: protein transport protein SEC23-like [K14006]
- 122052939: protein transport protein SEC23-like [K14006]
- 121967439: protein transport protein Sec24-like At3g07100 [K14007]
- 121969801: protein transport protein Sec24-like At4g32640 isoform X1 [K14007]
- 121978185: protein transport protein Sec24-like At4g32640 [K14007]
- 122017071: protein transport protein Sec24-like At4g32640 isoform X1 [K14007]
- 122018529: protein transport protein Sec24-like At3g07100 [K14007]
- 122022412: protein transport protein Sec24-like At3g07100 [K14007]
- 122048617: protein transport protein Sec24-like At4g32640 isoform X1 [K14007]
- 122050931: protein transport protein Sec24-like At4g32640 isoform X1 [K14007]
- 122052661: protein transport protein Sec24-like At3g07100 [K14007]
- 122055510: protein transport protein Sec24-like At4g32640 isoform X1 [K14007]
- 122002388: uncharacterized protein LOC122002388 [K14009]
- 122029836: plant UBX domain-containing protein 2-like [K14011]
- 122009289: plant UBX domain-containing protein 4-like [K14012]
- 122016815: plant UBX domain-containing protein 4-like [K14012]
- 122027343: plant UBX domain-containing protein 4-like [K14012]
- 122029405: plant UBX domain-containing protein 4-like [K14012]
- 122043148: plant UBX domain-containing protein 4-like [K14012]
- 122047682: plant UBX domain-containing protein 4-like [K14012]
- 121992185: NPL4-like protein [K14015]
- 122009943: NPL4-like protein [K14015]
- 122039018: NPL4-like protein [K14015]
- 121982225: ubiquitin fusion degradation protein 1 homolog [K14016]
- 122012532: ubiquitin fusion degradation protein 1 homolog [K14016]
- 122015490: ubiquitin fusion degradation protein 1 homolog [K14016]
- 122038163: ubiquitin fusion degradation protein 1 homolog [K14016]
- 122050718: ubiquitin recognition factor in ER-associated degradation protein 1-like [K14016]
- 122055141: ubiquitin recognition factor in ER-associated degradation protein 1-like [K14016]
- 122014540: phospholipase A-2-activating protein-like [K14018]
- 121992454: ERAD-associated E3 ubiquitin-protein ligase component HRD3-like [K14026]
- 121967277: probable dolichyl-diphosphooligosaccharide--protein glycosyltransferase subunit 3 [K19478]
- 121989618: probable dolichyl-diphosphooligosaccharide--protein glycosyltransferase subunit 3 [K19478]
- 121998557: probable dolichyl-diphosphooligosaccharide--protein glycosyltransferase subunit 3 [K19478]
- 122052497: probable dolichyl-diphosphooligosaccharide--protein glycosyltransferase subunit 3B [K19478]
- 121980323: mannosyl-oligosaccharide 1,2-alpha-mannosidase MNS3-like [K23741; EC 3.2.1.209]
- 121984236: mannosyl-oligosaccharide 1,2-alpha-mannosidase MNS3-like [K23741; EC 3.2.1.209]
- 121968269: oligosaccharyltransferase complex subunit ostc-like [K26501]
- 122053778: oligosaccharyltransferase complex subunit ostc-like [K26501]
- 121971593: transmembrane protein 258-like [K26502]
- 121976063: transmembrane protein 258-like [K26502]
- 121992339: protein KRTCAP2 homolog isoform X1 [K28202]
- 121996283: protein KRTCAP2 homolog [K28202]
- 122038904: protein KRTCAP2 homolog [K28202]

This pathway is Protein processing in endoplasmic reticulum - Zingiber officinale (ginger).
KEGG pathway zof04141
Class: Genetic Information Processing > Folding, sorting and degradation
